Organism: Xenopus tropicalis

Inferred computationally, by protein orthology, from the curated human pathway; names of forms and residue numbers follow that pathway's proteins.

Steps (the source gives no order):

(1) PRICKLE1 is degraded by the proteasome
Inputs: prickle1 {ubiquitinylated lysine}
Compartment: cytosol
Enzyme or catalyst: 26S proteasome, endopeptidase activity
Where:
  26S proteasome = complex of 20S core particle, 19S regulatory particle
  20S core particle = complex of 2 20S CP inner ring, 2 20S CP outer ring
  20S CP inner ring = complex of PSMB2, Ghost homologue of PSMB3, Ghost homologue of PSMB5, PSMB1, Ghost homologue of PSMB6, Ghost homologue of PSMB7, Ghost homologue of PSMB4
  20S CP outer ring = complex of PSMA3, PSMA1, PSMA6, PSMA7, PSMA2, PSMA4, PSMA5
  19S regulatory particle = complex of 19S RP base, 19S RP lid
  19S RP base = complex of PSMD1, Ghost homologue of ADRM1, PSMC2:PSMC1:PSMD2, PSMC3:PSMC6, PSMC4:PSMC5
  PSMC2:PSMC1:PSMD2 = complex of PSMD2, PSMC2:PSMC1
  PSMC2:PSMC1 = complex of PSMC1, PSMC2
  PSMC3:PSMC6 = complex of PSMC3, PSMC6
  PSMC4:PSMC5 = complex of PSMC4, PSMC5
  19S RP lid = complex of 19S RP lid particle 2, PSMD8
  19S RP lid particle 2 = complex of 19S RP Lid Module 1, 19S RP lid particle 3
  19S RP Lid Module 1 = complex of PSMD11, PSMD7:PSMD12:PSMD13:PSMD14
  PSMD7:PSMD12:PSMD13:PSMD14 = complex of PSMD13, PSMD7, PSMD14, PSMD12
  19S RP lid particle 3 = complex of PSMD6, PSMD3, Ghost homologue of SEM1
References, PMID: 19379695

(2) WNT5A binding to FZD promotes PRICKLE1 degradation
N4GlycoAsn-PalmS WNT5A(36-380) [extracellular region] + WNT5A-binding FZDs [plasma membrane] => WNT5A:FZD [plasma membrane]
Where:
  N4GlycoAsn-PalmS WNT5A(36-380): with N4-glycosyl-L-asparagine, O-palmitoleyl-L-serine at 244
  WNT5A-binding FZDs = any of FZD5, FZD2, FZD3, FZD4, FZD8
  WNT5A:FZD = complex of N4GlycoAsn-PalmS WNT5A(36-380), WNT5A-binding FZDs
References, PMID: 19379695
Follows, from another pathway: secretion of WNT ligands

Members (32): fzd2, fzd3, fzd4, fzd5, fzd8, prickle1, psma1, psma2, psma3, psma4, psma5, psma6, psma7, psmb1, psmb2, psmc1, psmc2, psmc3, psmc4, psmc5, psmc6, psmd1, psmd11, psmd12, psmd13, psmd14, psmd2, psmd3, psmd6, psmd7, psmd8, wnt5a

Name of the pathway: Asymmetric localization of PCP proteins
Reactome R-XTR-4608870

Part of: PCP/CE pathway

References, PMID: 19379695, 16687519, 16495441, 17230199, 12724779